Pathway: Steroid biosynthesis - Nocardia otitidiscaviarum
KEGG pathway nod00100
Organism: Nocardia otitidiscaviarum (Prokaryotes > Bacteria > Actinomycetota > Nocardia)
Projected from a reference pathway through KEGG orthologs, so not all of it need apply to this organism.
Class: Metabolism > Lipid metabolism

Reactions:
* Obtusifoliol => 4alpha-Methyl-5alpha-ergosta-8,14,24(28)-trien-3beta-ol. Obtusifoliol + 3 [Reduced NADPH---hemoprotein reductase] + 3 Oxygen <=> 4alpha-Methyl-5alpha-ergosta-8,14,24(28)-trien-3beta-ol + Formate + 3 [Oxidized NADPH---hemoprotein reductase] + 4 H2O (R05731, EC 1.14.14.154). Catalysed by sterol 14alpha-demethylase: FOH10_29895.
* Lanosterol => 4,4-Dimethyl-5alpha-cholesta-8,14,24-trien-3beta-ol. Lanosterol + 3 [Reduced NADPH---hemoprotein reductase] + 3 Oxygen <=> 4,4-Dimethyl-5alpha-cholesta-8,14,24-trien-3beta-ol + Formate + 3 [Oxidized NADPH---hemoprotein reductase] + 4 H2O (R05640, EC 1.14.14.154). Catalysed by sterol 14alpha-demethylase: FOH10_29895.
* Lanosterol => 4,4-Dimethyl-5alpha-cholesta-8,14,24-trien-3beta-ol. Lanosterol + 6 Reduced ferredoxin + 6 H+ + 3 Oxygen <=> 4,4-Dimethyl-5alpha-cholesta-8,14,24-trien-3beta-ol + Formate + 6 Oxidized ferredoxin + 4 H2O (R12323, EC 1.14.15.36). Catalysed by sterol 14alpha-demethylase: FOH10_29895.
